Organism: Nocardioides lianchengensis. Proteins placed by automatic annotation (unreviewed entries).

Sub-pathway: pyridoxal 5'-phosphate from pyridoxine 5'-phosphate
Step 1 of 1: pyridoxal 5'-phosphate synthase (EC 1.4.3.5). Genes: pdxH (SAMN05421872_107251, A0A1G6U195)
  pyridoxine 5'-phosphate + O2 = pyridoxal 5'-phosphate + H2O2 [RHEA:15149]
  pyridoxamine 5'-phosphate + O2 + H2O = pyridoxal 5'-phosphate + H2O2 + NH4(+) [RHEA:15817]

Pathway: pyridoxal 5'-phosphate salvage (cofactor metabolism) in Nocardioides lianchengensis.
